Arginine and proline metabolism in Escherichia coli ERR1203920
Subsystem of AGORA2 Escherichia coli ERR1203920, a genome-scale metabolic model of Escherichia coli ERR1203920, version 2.01. It holds 33 reactions and 30 genes.

1. 5-deoxyadenosine nuclosidase (5DOAN)
   5-Deoxyadenosine + H2O -> 5-deoxyribose + Adenine  (cytosol)

2. acetylglutamate kinase (ACGK), EC 2.7.2.8
   N-acetyl-L-glutamate(2-) + ATP -> N-acetyl-L-gamma-glutamyl phosphate(3-) + ADP  (cytosol)
   Genes: ERR1203920.contigs.RAST.CDS.3367

3. Trans-aconitate methyltransferase (ACONMT), EC 2.1.1.144
   trans-Aconitate + S-Adenosyl-L-methionine -> E-3-carboxy-2-pentenedioate 6-methyl ester + S-Adenosyl-L-homocysteine  (cytosol)
   Genes: ERR1203920.contigs.RAST.CDS.4143

4. acetylornithine transaminase (ACOTA), EC 2.6.1.11
   N(2)-acetyl-L-ornithine + 2-Oxoglutarate <-> 2-acetamido-5-oxopentanoate + L-glutamate  (cytosol)
   Genes: ERR1203920.contigs.RAST.CDS.4349

5. glutamate 5-kinase (GLU5K), EC 2.7.2.11
   ATP + L-glutamate -> ADP + L-Glutamate 5-phosphate  (cytosol)
   Genes: ERR1203920.contigs.RAST.CDS.2861

6. Glutamate-5-semialdehyde dehydrogenase, reversible (G5SDr), EC 1.2.1.41
   L-Glutamate 5-phosphate + H+ + NADPH <-> L-Glutamate 5-semialdehyde + NADP+ + phosphate  (cytosol)
   Genes: ERR1203920.contigs.RAST.CDS.2860

7. Adenosylmethionine Decarboxylase (ADMDC), EC 4.1.1.50
   S-Adenosyl-L-methionine + H+ -> S-Adenosylmethioninamine + CO2  (cytosol)
   Genes: ERR1203920.contigs.RAST.CDS.2765

8. allophanate hydrolase (ALPHNH), EC 3.5.1.54
   Allophanate + H2O + 3 H+ -> 2 CO2 + 2 Ammonium  (cytosol)
   Genes: ERR1203920.contigs.RAST.CDS.4679 and ERR1203920.contigs.RAST.CDS.4680

9. amidase (AMID), EC 3.5.1.4
   4-Guanidinobutanamide + H2O -> 4-Guanidinobutanoate + Ammonium  (cytosol)
   Genes: ERR1203920.contigs.RAST.CDS.2883

10. amidase (AMID2), EC 3.5.1.4
   H2O + 2-Phenylacetamide -> Ammonium + phenylacetate  (cytosol)
   Genes: ERR1203920.contigs.RAST.CDS.2883

11. amidase (AMID4), EC 3.5.1.4
   Acetamide + H2O -> Acetate + Ammonium  (cytosol)
   Genes: ERR1203920.contigs.RAST.CDS.2883

12. amidase (AMID5), EC 3.5.1.4
   Acrylamide + H2O -> acrylate + Ammonium  (cytosol)
   Genes: ERR1203920.contigs.RAST.CDS.2883

13. Arginine deiminase (ARGDA), EC 3.5.3.6
   L-arginine + H2O -> L-citrulline + Ammonium  (cytosol)
   Genes: ERR1203920.contigs.RAST.CDS.3135

14. arginine decarboxylase (ARGDC), EC 4.1.1.19
   L-arginine + H+ -> agmatinium(2+) + CO2  (cytosol)
   Genes: ERR1203920.contigs.RAST.CDS.1473 or ERR1203920.contigs.RAST.CDS.2258

15. agmatinase (AGMT), EC 3.5.3.11
   agmatinium(2+) + H2O -> Putrescine + Urea  (cytosol)
   Genes: ERR1203920.contigs.RAST.CDS.2260

16. Putrescine Transaminase (PTRCTA), EC 2.6.1.29
   2-Oxoglutarate + Putrescine -> 4-Aminobutanal + L-glutamate  (cytosol)
   Genes: ERR1203920.contigs.RAST.CDS.2030

17. Arginine succinyltransferase (AST), EC 2.3.1.109
   L-arginine + Succinyl-CoA -> CoA + H+ + N2-Succinyl-L-arginine  (cytosol)
   Genes: ERR1203920.contigs.RAST.CDS.3950

18. Succinylarginine dihydrolase (SADH), EC 2.6.1.69
   2 H2O + 2 H+ + N2-Succinyl-L-arginine -> CO2 + 2 Ammonium + N2-Succinyl-L-ornithine  (cytosol)
   Genes: ERR1203920.contigs.RAST.CDS.3952

19. Succinylornithine transaminase (SOTA), EC 2.6.1.81
   2-Oxoglutarate + N2-Succinyl-L-ornithine -> L-glutamate + N2-Succinyl-L-glutamate 5-semialdehyde  (cytosol)
   Genes: ERR1203920.contigs.RAST.CDS.3949

20. Succinylglutamic semialdehyde dehydrogenase (SGSAD), EC 1.2.1.71
   H2O + NAD+ + N2-Succinyl-L-glutamate 5-semialdehyde -> 2 H+ + NADH + N2-Succinyl-L-glutamate  (cytosol)
   Genes: ERR1203920.contigs.RAST.CDS.3951

21. Succinylglutamate desuccinylase (SGDS), EC 3.5.1.96
   H2O + N2-Succinyl-L-glutamate -> L-glutamate + Succinate  (cytosol)
   Genes: ERR1203920.contigs.RAST.CDS.3953

22. Carbamate kinase (CBMKr), EC 2.7.2.2
   ATP + CO2 + Ammonium <-> ADP + Carbamoyl phosphate + 2 H+  (cytosol)
   Genes: ERR1203920.contigs.RAST.CDS.950 or ERR1203920.contigs.RAST.CDS.3136 or ERR1203920.contigs.RAST.CDS.4530 or ERR1203920.contigs.RAST.CDS.1147

23. L-Erythro-4-Hydroxyglutamate:2-Oxoglutarate Aminotransferase (EHGLAT), EC 2.6.1.1
   2-Oxoglutarate + erythro-4-hydroxy-L-glutamate(1-) -> 4-hydroxy-2-oxoglutarate(2-) + L-glutamate  (cytosol)
   Genes: ERR1203920.contigs.RAST.CDS.1605

24. 2-dehydro-3-deoxy-phosphogluconate aldolase (DDPGA), EC 4.1.2.14
   4-hydroxy-2-oxoglutarate(2-) <-> glyoxylate + Pyruvate  (cytosol)
   Genes: ERR1203920.contigs.RAST.CDS.3840 and ERR1203920.contigs.RAST.CDS.3840

25. methylthioadenosine nucleosidase (MTAN), EC 3.2.2.16
   5-Methylthioadenosine + H2O -> 5-Methylthio-D-ribose + Adenine  (cytosol)
   Genes: ERR1203920.contigs.RAST.CDS.2808 and ERR1203920.contigs.RAST.CDS.2808

26. L-ProlineNADP+ 5-oxidoreductase (P5CRyr), EC 1.5.1.2
   NADP+ + L-proline <-> 1-Pyrroline-5-carboxylate + 2 H+ + NADPH  (cytosol)
   Genes: ERR1203920.contigs.RAST.CDS.4394

27. L-ProlineNAD+ 5-Oxidoreductase (PRO1x), EC 1.5.1.2, 1.5.99.8
   NAD+ + L-proline -> 1-Pyrroline-5-carboxylate + 2 H+ + NADH  (cytosol)
   Genes: ERR1203920.contigs.RAST.CDS.4394

28. Proline Dehydrogenase (PROD2), EC 1.5.-.-, 1.5.99.8
   FAD + L-proline -> 1-Pyrroline-5-carboxylate + FADH2 + H+  (cytosol)
   Genes: ERR1203920.contigs.RAST.CDS.1533

29. Proline dehydrogenase (trans-4-Hydroxy-L-proline) (PROD3), EC 1.5.99.8
   trans-4-hydroxy-L-proline + FAD <-> L-1-Pyrroline-3-hydroxy-5-carboxylate + FADH2 + H+  (cytosol)
   Genes: ERR1203920.contigs.RAST.CDS.1533

30. Glutathionylspermidine amidase (GSPMDA), EC 3.5.1.78
   Glutathionylspermidine + H2O -> Reduced glutathione + Spermidine  (cytosol)
   Genes: ERR1203920.contigs.RAST.CDS.1718

31. Glutathionylspermidine synthetase (GSPMDS), EC 6.3.1.8
   ATP + Reduced glutathione + Spermidine -> ADP + Glutathionylspermidine + H+ + phosphate  (cytosol)
   Genes: ERR1203920.contigs.RAST.CDS.1718

32. Spermidine acetyltransferase (SPMDAT1), EC 2.3.1.57
   Acetyl-CoA + Spermidine -> N(1)-acetylspermidinium(2+) + CoA + H+  (cytosol)
   Genes: ERR1203920.contigs.RAST.CDS.4111

33. Spermidine acetyltransferase (N8) (SPMDAT2), EC 2.3.1.57, 2.6.1.29
   Acetyl-CoA + Spermidine -> CoA + H+ + N(8)-acetylspermidinium(2+)  (cytosol)
   Genes: ERR1203920.contigs.RAST.CDS.4111

Genes: ERR1203920.contigs.RAST.CDS.3367, ERR1203920.contigs.RAST.CDS.4143, ERR1203920.contigs.RAST.CDS.4349, ERR1203920.contigs.RAST.CDS.2765, ERR1203920.contigs.RAST.CDS.2260, ERR1203920.contigs.RAST.CDS.4679, ERR1203920.contigs.RAST.CDS.4680, ERR1203920.contigs.RAST.CDS.2883, ERR1203920.contigs.RAST.CDS.3135, ERR1203920.contigs.RAST.CDS.1473, ERR1203920.contigs.RAST.CDS.2258, ERR1203920.contigs.RAST.CDS.3950, ERR1203920.contigs.RAST.CDS.950, ERR1203920.contigs.RAST.CDS.3136, ERR1203920.contigs.RAST.CDS.4530, ERR1203920.contigs.RAST.CDS.1147, ERR1203920.contigs.RAST.CDS.3840, ERR1203920.contigs.RAST.CDS.1605, ERR1203920.contigs.RAST.CDS.2860, ERR1203920.contigs.RAST.CDS.2861, ERR1203920.contigs.RAST.CDS.1718, ERR1203920.contigs.RAST.CDS.2808, ERR1203920.contigs.RAST.CDS.4394, ERR1203920.contigs.RAST.CDS.1533, ERR1203920.contigs.RAST.CDS.2030, ERR1203920.contigs.RAST.CDS.3952, ERR1203920.contigs.RAST.CDS.3953, ERR1203920.contigs.RAST.CDS.3951, ERR1203920.contigs.RAST.CDS.3949, ERR1203920.contigs.RAST.CDS.4111